Path2Models BMID000000142524: Tropane, piperidine and pyridine alkaloid biosynthesis
Organism: Erwinia pyrifoliae (strain DSM 12163 / CIP 106111 / Ep16/96)
2 reactions and 2 genes.
The model assigns no subsystems; reactions are grouped by the KEGG pathway of their KEGG reaction, so a group may be only a fragment of its pathway. Arrows are two-way because the pipeline did not curate directions.

1. L-Phenylalanine:2-oxoglutarate aminotransferase (MNXR32168_i), EC 2.6.1.1, 2.6.1.24, 2.6.1.42, 2.6.1.5, 2.6.1.57, 2.6.1.58, 2.6.1.60, 2.6.1.7, 2.6.1.9
   2-oxoglutarate + L-phenylalanine ⇌ keto-phenylpyruvate + L-glutamate  (intracellular)
   Genes: EPYR_03566 or EPYR_01512
   KEGG R00694

2. L-phenylalanine:pyruvate aminotransferase (MNXR8072_i), EC 2.6.1.58
   pyruvate + L-phenylalanine ⇌ keto-phenylpyruvate + L-alanine zwitterion  (intracellular)
   Genes: EPYR_01512 or EPYR_03566
   KEGG R00692